Pyrimidine degradation in Chloroherpeton thalassium ATCC 35110

Genome GCF_000020525.1 (Chlorobiota); 4 of 7 orthologous groups present.

- PncA, Ureidoacrylate amidohydrolase (COG1335; EC 3.5.1.110): CTHA_RS08160 (WP_012500102.1, 179 aa)
  (1) (Z)-3-ureidoacrylate + H2O + H(+) = (Z)-3-aminoacrylate + NH4(+) + CO2. (2) (Z)-2-methylureidoacrylate + H2O + H(+) = (Z)-2-methylaminoacrylate + NH4(+) + CO2
- RidA, Enamine deaminase RidA (COG0251; EC 3.5.99.10): CTHA_RS08490 (WP_012500162.1, 128 aa), CTHA_RS09690 (WP_012500392.1, 159 aa)
  (1) 2-iminobutanoate + H2O = 2-oxobutanoate + NH4(+). (2) 2-iminopropanoate + H2O = pyruvate + NH4(+)
- NfnB, Malonic semialdehyde reductase (COG0778; EC 1.1.1.298): CTHA_RS00365 (WP_012498628.1, 188 aa), CTHA_RS10375 (WP_012500519.1, 223 aa), CTHA_RS11595 (WP_012500759.1, 222 aa)
  3-hydroxypropanoate + NADP(+) = 3-oxopropanoate + NADPH + H(+)
- YdfG, 3-hydroxy acid dehydrogenase (COG4221; 1.1.1.298;EC 1.1.1.381): CTHA_RS02685 (WP_012499079.1, 273 aa), CTHA_RS03790 (WP_012499286.1, 238 aa), CTHA_RS04080 (WP_012499333.1, 248 aa)
  3-hydroxypropanoate + NADP(+) = 3-oxopropanoate + NADPH + H(+); L-allo-threonine + NADP(+) = aminoacetone + CO2 + NADPH
Not found in this genome: SsuD (COG2141), RutF (COG1853), UraA (COG2233)
